Organism: Wenzhouxiangella sediminis. Proteins placed by automatic annotation (unreviewed entries).

Sub-pathway: glycine from L-serine
Step 1 of 1: glycine hydroxymethyltransferase (EC 2.1.2.1). Genes: glyA (DZC52_08165, A0A3E1K8S0)
  (6R)-5,10-methylene-5,6,7,8-tetrahydrofolate + glycine + H2O = (6S)-5,6,7,8-tetrahydrofolate + L-serine [RHEA:15481]

Pathway: glycine biosynthesis (amino-acid biosynthesis) in Wenzhouxiangella sediminis.
